Glyoxylate and dicarboxylate metabolism in Yersinia ruckeri

Class: Carbohydrate metabolism. Proteins placed by automatic annotation (unreviewed entries).

Member: 2-dehydro-3-deoxy-phosphogluconate aldolase (EC 4.1.2.14). Genes: eda (NCTC10476_00499, A0A0A5FRR7)
  2-dehydro-3-deoxy-6-phospho-D-gluconate = D-glyceraldehyde 3-phosphate + pyruvate [RHEA:17089]
